Organism: Mesomycoplasma hyopneumoniae 168-L, genome GCF_000400855.1 (Mycoplasmota); 1 of 9 orthologous groups of one pathway present.

- NIF3, GTP cyclohydrolase II (COG0327; EC 3.5.4.16): MHP168L_RS00295 (WP_014579563.1, 257 aa)
Not found in this genome: FolE (COG0302), FolE2 (COG1469), PhoA (COG1785), FolB (COG1539), FolK (COG0801), FolP (COG0294), FolC (COG0285), FolA (COG0262)

Pathway or system: Folate biosynthesis.
